Nitrogen metabolism - Vallitalea pronyensis
KEGG pathway vpy00910
Organism: Vallitalea pronyensis (Prokaryotes > Bacteria > Clostridia > Vallitalea)
Genes are placed on KEGG's reference pathway by orthology. The organism may not use every step.
Class: Metabolism > Energy metabolism

The biological process of the nitrogen cycle is a complex interplay among different microorganisms catalyzing different reactions, where nitrogen is found in various oxidation states ranging from +5 in nitrate to -3 in ammonia. The core nitrogen cycle involves four reduction pathways and two oxidation pathways. Nitrogen fixation is the process of reducing atmospheric molecular nitrogen to ammonia, a biologically useful reduced form incorporated into amino acids and other vital compounds. The ability of fixing atmospheric nitrogen by the nitrogenase enzyme complex is present in restricted prokaryotes (diazotrophs). The other reduction pathways are assimilatory nitrate reduction and dissimilatory nitrate reduction both for conversion to ammonia, and denitrification. Denitrification is a respiration in which nitrate or nitrite is reduced as a terminal electron acceptor under low oxygen or anoxic conditions, producing gaseous nitrogen compounds (N2, NO and N2O) to the atmosphere. The two oxidation pathways are nitrification and anaerobic ammonium oxidation (anammox). Nitrification is the oxidation of ammonia (NH3) with oxygen into nitrite followed by the oxidation of nitrite into nitrate. The first step is performed by ammonia-oxidizing microorganisms (e.g., Nitrosomonas and Nitrosococcus) and the second step by nitrite-oxidizing microorganisms (e.g., Nitrobacter). Anammox is a biochemical process of oxidizing ammonium (NH4+) into dinitrogen gas (N2) using nitrite as an electron acceptor. It occurs in the anammoxosome, a membrane bound compartment inside the cytoplasm, of anammox bacteria (e.g., Planctomycetes).

Reactions:
- Nitrogen => Ammonia. 16 ATP + Nitrogen + 8 Reduced ferredoxin + 8 H+ + 16 H2O <=> 16 Orthophosphate + 16 ADP + 8 Oxidized ferredoxin + 2 Ammonia + Hydrogen (R05185, EC 1.18.6.1). Catalysed by nitrogenase molybdenum-iron protein alpha chain: nifD (HZI73_16055); nitrogenase iron protein NifH: HZI73_08935, nifH (HZI73_16070); nitrogenase molybdenum-iron protein beta chain: nifK (HZI73_16050).
- Carbamoyl phosphate => Carbamate. ATP + Carbamate <=> ADP + Carbamoyl phosphate (R01395, EC 2.7.2.2). Catalysed by carbamate kinase: arcC (HZI73_07775), arcC (HZI73_14820).
- Ammonia => L-Glutamine. ATP + L-Glutamate + Ammonia <=> ADP + Orthophosphate + L-Glutamine (R00253, EC 6.3.1.2). Catalysed by glutamine synthetase: glnA (HZI73_05035), glnA (HZI73_06620), HZI73_06630.
- L-Glutamine => L-Glutamate. 2 L-Glutamate + 2 Oxidized ferredoxin <=> L-Glutamine + 2-Oxoglutarate + 2 Reduced ferredoxin + 2 H+ (R00021, EC 1.4.7.1). Catalysed by glutamate synthase (ferredoxin): gltB (HZI73_18600).
- L-Glutamate <=> Ammonia. L-Glutamate + NAD+ + H2O <=> 2-Oxoglutarate + Ammonia + NADH + H+ (R00243, EC 1.4.1.2). Catalysed by glutamate dehydrogenase: HZI73_23770.
- L-Glutamate <=> Ammonia. L-Glutamate + NADP+ + H2O <=> 2-Oxoglutarate + Ammonia + NADPH + H+ (R00248, EC 1.4.1.13, 1.4.1.4). Catalysed by glutamate dehydrogenase (NADP+): gdhA (HZI73_25575); glutamate synthase (NADPH) small chain: gltA (HZI73_17195), HZI73_18605.
- L-Glutamine => L-Glutamate. 2 L-Glutamate + NADP+ <=> L-Glutamine + 2-Oxoglutarate + NADPH + H+ (R00114, EC 1.4.1.13). Catalysed by glutamate synthase (NADPH) small chain: gltA, HZI73_18605.
- CO2 => HCO3-. HCO3- + H+ <=> CO2 + H2O (R10092, EC 4.2.1.1). Catalysed by carbonic anhydrase: HZI73_11125.
- Hydroxylamine => Ammonia. Ammonia + NAD+ + H2O <=> Hydroxylamine + NADH + H+ (R00143, EC 1.7.99.1). Catalysed by hydroxylamine reductase: hcp (HZI73_04720), hcp (HZI73_18660).
- 2-Nitropropane => Nitrite. Ethylnitronate + Oxygen + Reduced FMN <=> Acetaldehyde + Nitrite + FMN + H2O (R00025, EC 1.13.12.16). Catalysed by nitronate monooxygenase: HZI73_15350.

Modules complete in this genome:
- Nitrogen fixation, nitrogen => ammonia (M00175)
